Organism: Fragaria vesca subsp. Vesca
Source: Fvesca_vescaCyc enzyme list, placed on PMN pathways by enzyme name (computationally predicted pathway/genome database)

Steps:
1. ATP + L-aspartate + ammonium => diphosphate + AMP + L-asparagine + H+ (EC 6.3.1.1)
2. ATP + L-aspartate + L-glutamine + H2O => AMP + diphosphate + L-asparagine + L-glutamate + H+ (EC 6.3.5.4)
   enzyme: L-aspartate:L-glutamine amido-ligase (AMP-forming), encoded by FvH4_3g38970, FvH4_4g29880, FvH4_1g20910, FvH4_1g29202

Genes (4): FvH4_3g38970, FvH4_4g29880, FvH4_1g20910, FvH4_1g29202

This is the pathway superpathway of L-asparagine biosynthesis

Identifier: PWY0-1325
Pathway class: L-asparagine Biosynthesis
Sub-pathways: L-asparagine biosynthesis I
Evidence in the reference record: computational

Summary (from the reference record of this pathway):
L-asparagine is synthesized in Escherichia coli from L-aspartate by either of two reactions, utilizing either L-glutamine or ammonia as the amino group donor. Both reactions are ATP driven and yield AMP and pyrophosphate.

The first reaction is catalyzed only by asparagine synthetase B, while the second reaction is catalyzed by both asparagine synthetase A and asparagine synthetase B,

Null mutations in both encoding genes, asnA and asnB, result in asparagine auxotrophy, as does a null mutation only in asnB under conditions of ammonia-limited growth. A null mutation only in asnA has no observable phenotype.

The only known role of asparagine in the metabolism of Escherichia coli is as a constituent of protein.

Review: Reitzer, L. (2004) "Biosynthesis of Glutamate, Aspartate, Asparagine, L-Alanine, and D-Alanine." EcoSal 3.6.1.3 [ECOSAL].
